Purine nucleoside salvage in Geobacillus subterraneus

Class: Purine metabolism. Proteins placed by automatic annotation (unreviewed entries).

Member: purine-nucleoside phosphorylase (EC 2.4.2.1). Genes: deoD_1 (GsuE55_05600, A0A679FNB4)
  a purine 2'-deoxy-D-ribonucleoside + phosphate = a purine nucleobase + 2-deoxy-alpha-D-ribose 1-phosphate [RHEA:36431]
